Organism: Sphingomonas desiccabilis. Proteins placed by automatic annotation (unreviewed entries).

Sub-pathway: GMP from XMP (L-Gln route)
Step 1 of 1: GMP synthase (glutamine-hydrolyzing) (EC 6.3.5.2). Genes: guaA (EO081_12280, A0A4Q2IUT1)
  XMP + L-glutamine + ATP + H2O = GMP + L-glutamate + AMP + diphosphate + 2 H(+) [RHEA:11680]

Pathway: GMP biosynthesis (purine metabolism) in Sphingomonas desiccabilis.
